L-valine biosynthesis in Pseudogracilibacillus auburnensis

Class: Amino-acid biosynthesis. Proteins placed by automatic annotation (unreviewed entries).

Sub-pathway: L-valine from pyruvate
Step 1 of 4: acetolactate synthase (EC 2.2.1.6). Genes: DFR56_10510 (A0A2V3VZZ3), DFR56_1059 (A0A2V3W2R2)
  2 pyruvate + H(+) = (2S)-2-acetolactate + CO2 [RHEA:25249]
Step 2 of 4: ketol-acid reductoisomerase (NADP(+)) (EC 1.1.1.86); ketol-acid reductoisomerase [NAD(P)(+)] (EC 1.1.1.383). Genes: ilvC (DFR56_1058, A0A2V3W0E6)
  (2R)-2,3-dihydroxy-3-methylbutanoate + NADP(+) = (2S)-2-acetolactate + NADPH + H(+) [RHEA:22068]
  (2R,3R)-2,3-dihydroxy-3-methylpentanoate + NADP(+) = (S)-2-ethyl-2-hydroxy-3-oxobutanoate + NADPH + H(+) [RHEA:13493]
Step 3 of 4: dihydroxy-acid dehydratase (EC 4.2.1.9). Genes: ilvD (DFR56_10158, A0A2V3WN79)
  (2R)-2,3-dihydroxy-3-methylbutanoate = 3-methyl-2-oxobutanoate + H2O [RHEA:24809]
  (2R,3R)-2,3-dihydroxy-3-methylpentanoate = (S)-3-methyl-2-oxopentanoate + H2O [RHEA:27694]
Step 3 of 4: dihydroxy-acid dehydratase (EC 4.2.1.9). Genes: ilvD (DFR56_104194, A0A2V3W152), ilvD (DFR56_104196, A0A2V3W711)
  (2R,3R)-2,3-dihydroxy-3-methylpentanoate = (S)-3-methyl-2-oxopentanoate + H2O [RHEA:27694]
  (2R)-2,3-dihydroxy-3-methylbutanoate = 3-methyl-2-oxobutanoate + H2O [RHEA:24809]
Step 4 of 4: branched-chain-amino-acid transaminase (EC 2.6.1.42). Genes: ilvE (DFR56_10511, A0A2V3VZ95)
  L-leucine + 2-oxoglutarate = 4-methyl-2-oxopentanoate + L-glutamate [RHEA:18321]
  L-valine + 2-oxoglutarate = 3-methyl-2-oxobutanoate + L-glutamate [RHEA:24813]
  L-isoleucine + 2-oxoglutarate = (S)-3-methyl-2-oxopentanoate + L-glutamate [RHEA:24801]
Step 4 of 4: branched-chain-amino-acid transaminase (EC 2.6.1.42). Genes: DFR56_104172 (A0A2V3W4P4)
  L-valine + 2-oxoglutarate = 3-methyl-2-oxobutanoate + L-glutamate [RHEA:24813]
  L-isoleucine + 2-oxoglutarate = (S)-3-methyl-2-oxopentanoate + L-glutamate [RHEA:24801]
  L-leucine + 2-oxoglutarate = 4-methyl-2-oxopentanoate + L-glutamate [RHEA:18321]
